Organism: Tessaracoccus flavus. Proteins placed by automatic annotation (unreviewed entries).

Sub-pathway: CDP-diacylglycerol from sn-glycerol 3-phosphate
Step 3 of 3: phosphatidate cytidylyltransferase (EC 2.7.7.41). Genes: RPIT_04515 (A0A1Q2CDJ5)
  a 1,2-diacyl-sn-glycero-3-phosphate + CTP + H(+) = a CDP-1,2-diacyl-sn-glycerol + diphosphate [RHEA:16229]

Pathway: CDP-diacylglycerol biosynthesis (phospholipid metabolism) in Tessaracoccus flavus.
